Organism: Oryza sativa japonica Nipponbare
Source: RiceCyc 3.0 (computationally predicted pathway/genome database)

Steps:
1. choline + O2 + 2 reduced ferredoxin + 2 H+ => betaine aldehyde hydrate + H2O + 2 oxidized ferredoxin (EC 1.14.15.7)
   enzyme: oxidoreductase, encoded by LOC_Os06g48510.1 (LOC_OS06G48510.1)
2. betaine aldehyde hydrate => betaine aldehyde + H2O (spontaneous)
3. betaine aldehyde + NAD+ + H2O => glycine betaine + NADH (EC 1.2.1.8)
   enzyme: aldehyde dehydrogenase, encoded by LOC_Os08g32870.1 (LOC_OS08G32870.1), LOC_Os04g39020.1 (LOC_OS04G39020.1)

Genes (3): LOC_Os06g48510.1, LOC_Os08g32870.1, LOC_Os04g39020.1

The pathway described above is: glycine betaine biosynthesis III (plants)

Identifier: PWY1F-353
Synonyms: glycine betaine biosynthesis
Pathway class: Betaine Biosynthesis
Linked pathways: choline -> choline biosynthesis I
Expected taxonomic range: Viridiplantae
Evidence: computational
